Clusters of the STRING functional association network
Organism: Eucalyptus grandis

ABC-type xenobiotic transporter activity, and Pigment accumulation in tissues: EUGRSUZ_L01081, EUGRSUZ_K00501, EUGRSUZ_J02874, A0A059BR84, A0A059BS28, A0A059CBK9
Type 1 protein exporter: EUGRSUZ_L02422, EUGRSUZ_I00319, EUGRSUZ_I01740, EUGRSUZ_I02042, EUGRSUZ_I01892, EUGRSUZ_H02501, A0A059CBU3, EUGRSUZ_C02210, EUGRSUZ_B04035, EUGRSUZ_A02657
Mixed, incl. Mitochondrial ABC transporters, and ABC-transporter extension domain: EUGRSUZ_I00319, EUGRSUZ_I01740, EUGRSUZ_H02501, EUGRSUZ_B04035, EUGRSUZ_A02657
ABC transporters, and ABC-type xenobiotic transporter activity: EUGRSUZ_K00568, EUGRSUZ_K00570, EUGRSUZ_K00573, EUGRSUZ_F02074, EUGRSUZ_F02081, EUGRSUZ_F02083, EUGRSUZ_F02073, EUGRSUZ_D00348, EUGRSUZ_D00349, EUGRSUZ_D00350, EUGRSUZ_A01005, EUGRSUZ_A01006, EUGRSUZ_A02675, EUGRSUZ_A02674
ABC transporters, and ABC-type xenobiotic transporter activity: EUGRSUZ_K00568, EUGRSUZ_F02074, EUGRSUZ_F02083, EUGRSUZ_F02073, EUGRSUZ_D00348, EUGRSUZ_A01005, EUGRSUZ_A01006
ABC transporters: EUGRSUZ_K00570, EUGRSUZ_F02081, EUGRSUZ_D00350, EUGRSUZ_A02675, EUGRSUZ_A02674
ABC transporter, and Methyl jasmonate esterase activity: EUGRSUZ_I01196, A0A059CBJ7, EUGRSUZ_D00217, EUGRSUZ_D00219, EUGRSUZ_C01000
Methylesterase/Alpha-hydroxynitrile lyase, and ABC transporter C family, six-transmembrane helical domain 1: EUGRSUZ_I01002, EUGRSUZ_I00998, EUGRSUZ_I01184, EUGRSUZ_I01198, EUGRSUZ_I01202, EUGRSUZ_I02040, EUGRSUZ_H01977, EUGRSUZ_H04675, EUGRSUZ_H04676, EUGRSUZ_G02434, EUGRSUZ_F02984, EUGRSUZ_E01719, EUGRSUZ_E01720, EUGRSUZ_D00223, EUGRSUZ_D00230
Methyl jasmonate esterase activity, and ABC-type xenobiotic transporter activity: EUGRSUZ_I01002, EUGRSUZ_I01202, EUGRSUZ_I02040, EUGRSUZ_F02984, EUGRSUZ_E01720
Methyl jasmonate esterase activity: EUGRSUZ_L02348, EUGRSUZ_I00991, EUGRSUZ_H01984, EUGRSUZ_H01982, EUGRSUZ_D00215
Mixed, incl. Vacuolar import/degradation Vid27, and Triose-phosphate Transporter family: EUGRSUZ_K01420, EUGRSUZ_H05057, EUGRSUZ_G03021, EUGRSUZ_F02355, EUGRSUZ_F04092
Mixed, incl. Heme transport, and Citrate transmembrane transporter activity: EUGRSUZ_K03183, EUGRSUZ_J00768, EUGRSUZ_J02855, EUGRSUZ_I00215, CcmC, A0A059AQR6, EUGRSUZ_I01860, EUGRSUZ_H01294, EUGRSUZ_H04964, EUGRSUZ_G03383, EUGRSUZ_G03382, EUGRSUZ_F02627, CcmB, EUGRSUZ_E02433, EUGRSUZ_E03351, EUGRSUZ_D02348, EUGRSUZ_C00365, EUGRSUZ_C03075, EUGRSUZ_B01388, EUGRSUZ_B03184, EUGRSUZ_B03926, EUGRSUZ_B03964, EUGRSUZ_A00692, EUGRSUZ_A01210, EUGRSUZ_A02386
Mixed, incl. Citrate transmembrane transporter activity, and UPF0014 family: EUGRSUZ_K03183, EUGRSUZ_J00768, EUGRSUZ_J02855, EUGRSUZ_I00215, EUGRSUZ_H01294, EUGRSUZ_H04964, EUGRSUZ_G03383, EUGRSUZ_G03382, EUGRSUZ_F02627, EUGRSUZ_E02433, EUGRSUZ_E03351, EUGRSUZ_C00365, EUGRSUZ_B01388, EUGRSUZ_B03184, EUGRSUZ_B03926, EUGRSUZ_B03964, EUGRSUZ_A00692, EUGRSUZ_A01210, EUGRSUZ_A02386
Citrate transmembrane transporter activity, and UPF0014 family: EUGRSUZ_K03183, EUGRSUZ_J00768, EUGRSUZ_J02855, EUGRSUZ_G03383, EUGRSUZ_G03382, EUGRSUZ_F02627, EUGRSUZ_B03184, EUGRSUZ_B03926, EUGRSUZ_A01210, EUGRSUZ_A02386
UPF0014 family, and Citrate transmembrane transporter activity: EUGRSUZ_K03183, EUGRSUZ_J00768, EUGRSUZ_J02855, EUGRSUZ_F02627, EUGRSUZ_A01210
Mixed, incl. Acylglycerol transport, and Suppression of apoptosis: EUGRSUZ_I00215, EUGRSUZ_H01294, EUGRSUZ_E02433, EUGRSUZ_C00365, EUGRSUZ_B01388, EUGRSUZ_B03964, EUGRSUZ_A00692
Heme transport: CcmC, A0A059AQR6, CcmB, EUGRSUZ_D02348, EUGRSUZ_C03075
ATPase, AAA-type, conserved site: EUGRSUZ_L01951, EUGRSUZ_J02371, EUGRSUZ_I01906, EUGRSUZ_I02401, EUGRSUZ_D01797, EUGRSUZ_A01431
Tetrapeptide transporter, OPT1/isp4, and Positive regulation of organ growth: EUGRSUZ_J01214, EUGRSUZ_I00691, EUGRSUZ_I02589, EUGRSUZ_I02585, EUGRSUZ_I02587, EUGRSUZ_I02586, EUGRSUZ_G01043, EUGRSUZ_G01042, EUGRSUZ_F00450, EUGRSUZ_A01028
Tetrapeptide transporter, OPT1/isp4: EUGRSUZ_I00691, EUGRSUZ_I02589, EUGRSUZ_I02585, EUGRSUZ_I02586, EUGRSUZ_G01043
Mixed, incl. Receptor-like protein RLP12/44/30/35, and Small heat shock protein: EUGRSUZ_K00620, EUGRSUZ_J01964, EUGRSUZ_J02908, EUGRSUZ_G01385, EUGRSUZ_E01224, EUGRSUZ_D00508, A0A059CPW4, A0A059CVL4, EUGRSUZ_C04116, A0A059D0A9
Receptor-like protein RLP12/44/30/35, and Receptor-like protein 23-like: EUGRSUZ_K00620, EUGRSUZ_J02908, EUGRSUZ_E01224, A0A059CVL4, A0A059D0A9
Mixed, incl. Pentacotripeptide-repeat region of PRORP, and Small MutS-related domain: EUGRSUZ_L01374, EUGRSUZ_K00382, EUGRSUZ_K01644, EUGRSUZ_K01239, EUGRSUZ_K02532, EUGRSUZ_K03591, EUGRSUZ_K03156, EUGRSUZ_J02141, EUGRSUZ_J02985, EUGRSUZ_J02992, EUGRSUZ_I00342, EUGRSUZ_I01461, EUGRSUZ_H00752, EUGRSUZ_H00928, EUGRSUZ_H01610, EUGRSUZ_H02438, EUGRSUZ_H04332, EUGRSUZ_H04993, EUGRSUZ_G02250, EUGRSUZ_G02491, EUGRSUZ_G03208, EUGRSUZ_F02164, EUGRSUZ_F03831, EUGRSUZ_F04334, EUGRSUZ_E00302, EUGRSUZ_E00097, EUGRSUZ_E02254, EUGRSUZ_E03336, EUGRSUZ_E03340, EUGRSUZ_E03343, EUGRSUZ_E03880, EUGRSUZ_D00236, EUGRSUZ_C01536, EUGRSUZ_C01897, EUGRSUZ_C02193, EUGRSUZ_C02384, EUGRSUZ_C03952, EUGRSUZ_C04132, EUGRSUZ_B01739, EUGRSUZ_B02618, EUGRSUZ_A00716, EUGRSUZ_A02376
Pentacotripeptide-repeat region of PRORP, and Pentatricopeptide repeat domain: EUGRSUZ_L01374, EUGRSUZ_K00382, EUGRSUZ_K01644, EUGRSUZ_K01239, EUGRSUZ_K02532, EUGRSUZ_K03591, EUGRSUZ_J02141, EUGRSUZ_J02985, EUGRSUZ_J02992, EUGRSUZ_I00342, EUGRSUZ_H00752, EUGRSUZ_H00928, EUGRSUZ_H01610, EUGRSUZ_H02438, EUGRSUZ_H04332, EUGRSUZ_G02250, EUGRSUZ_G03208, EUGRSUZ_F03831, EUGRSUZ_F04334, EUGRSUZ_E00097, EUGRSUZ_E02254, EUGRSUZ_E03336, EUGRSUZ_E03340, EUGRSUZ_E03343, EUGRSUZ_D00236, EUGRSUZ_C01536, EUGRSUZ_C02193, EUGRSUZ_C03952, EUGRSUZ_C04132, EUGRSUZ_B01739, EUGRSUZ_B02618, EUGRSUZ_A00716
Mixed, incl. Pentacotripeptide-repeat region of PRORP, and Mitochondrial mRNA processing: EUGRSUZ_L01374, EUGRSUZ_K00382, EUGRSUZ_K01239, EUGRSUZ_K02532, EUGRSUZ_K03591, EUGRSUZ_J02141, EUGRSUZ_J02985, EUGRSUZ_J02992, EUGRSUZ_I00342, EUGRSUZ_H02438, EUGRSUZ_H04332, EUGRSUZ_G02250, EUGRSUZ_G03208, EUGRSUZ_F03831, EUGRSUZ_E00097, EUGRSUZ_E02254, EUGRSUZ_E03336, EUGRSUZ_E03340, EUGRSUZ_E03343, EUGRSUZ_D00236, EUGRSUZ_C02193, EUGRSUZ_C03952, EUGRSUZ_C04132, EUGRSUZ_A00716
Mixed, incl. Pentacotripeptide-repeat region of PRORP, and Mitochondrial mRNA processing: EUGRSUZ_K00382, EUGRSUZ_K01239, EUGRSUZ_K03591, EUGRSUZ_J02141, EUGRSUZ_J02985, EUGRSUZ_J02992, EUGRSUZ_I00342, EUGRSUZ_H02438, EUGRSUZ_H04332, EUGRSUZ_G03208, EUGRSUZ_F03831, EUGRSUZ_E00097, EUGRSUZ_E02254, EUGRSUZ_E03336, EUGRSUZ_E03343, EUGRSUZ_C02193, EUGRSUZ_C03952, EUGRSUZ_C04132, EUGRSUZ_A00716
Mostly uncharacterized, incl. Mitochondrial mRNA processing, and Regulation of gene expression by genomic imprinting: EUGRSUZ_K00382, EUGRSUZ_J02141, EUGRSUZ_J02985, EUGRSUZ_H02438, EUGRSUZ_G03208, EUGRSUZ_E00097, EUGRSUZ_E02254, EUGRSUZ_E03336, EUGRSUZ_C02193, EUGRSUZ_C03952, EUGRSUZ_C04132
Mitochondrial mRNA processing, and PPR repeat: EUGRSUZ_H02438, EUGRSUZ_G03208, EUGRSUZ_E00097, EUGRSUZ_E03336, EUGRSUZ_C03952, EUGRSUZ_C04132
Pentatricopeptide repeat-containing protein PPR5-like, and Pentacotripeptide-repeat region of PRORP: EUGRSUZ_K01239, EUGRSUZ_K03591, EUGRSUZ_J02992, EUGRSUZ_I00342, EUGRSUZ_F03831, EUGRSUZ_E03343
Mixed, incl. Mitochondrial RNA processing, and Mitochondrial RNA modification: EUGRSUZ_L01374, EUGRSUZ_K02532, EUGRSUZ_G02250, EUGRSUZ_E03340, EUGRSUZ_D00236
Mixed, incl. Pentatricopeptide repeat-containing protein PPR5-like, and Chloroplast RNA modification: EUGRSUZ_K01644, EUGRSUZ_H00928, EUGRSUZ_H01610, EUGRSUZ_F04334, EUGRSUZ_C01536
Peptidase, FtsH, and K Homology domain, type 1: EUGRSUZ_J01348, EUGRSUZ_I00053, EUGRSUZ_F01206, EUGRSUZ_C00625, EUGRSUZ_B02274
Mixed, incl. Smr domain, and RNA stabilization: EUGRSUZ_K03156, EUGRSUZ_I01461, EUGRSUZ_H04993, EUGRSUZ_G02491, EUGRSUZ_F02164, EUGRSUZ_E00302, EUGRSUZ_E03880, EUGRSUZ_C01897, EUGRSUZ_C02384, EUGRSUZ_A02376
Smr domain, and rRNA primary transcript binding: EUGRSUZ_K03156, EUGRSUZ_I01461, EUGRSUZ_H04993, EUGRSUZ_E00302, EUGRSUZ_C01897
PPR repeat, and Pentatricopeptide repeat-containing protein At1g15510-like: A0A058ZSI2, EUGRSUZ_K03302, EUGRSUZ_J00558, EUGRSUZ_I01549, EUGRSUZ_H00881, EUGRSUZ_H01002, EUGRSUZ_H04186, EUGRSUZ_H04330, EUGRSUZ_H04672, EUGRSUZ_G03180, EUGRSUZ_F01187, EUGRSUZ_F02768, EUGRSUZ_E02575, EUGRSUZ_E02818, EUGRSUZ_E02916, EUGRSUZ_E03611, EUGRSUZ_D00181, EUGRSUZ_D00876, EUGRSUZ_D00875, EUGRSUZ_D02231, EUGRSUZ_D02308, EUGRSUZ_C01521, EUGRSUZ_C03774, EUGRSUZ_C03771, EUGRSUZ_B02149, EUGRSUZ_B03651, EUGRSUZ_B03718, EUGRSUZ_A00027, EUGRSUZ_A00830, EUGRSUZ_A00836, EUGRSUZ_A00844, EUGRSUZ_A00809, EUGRSUZ_A00829, EUGRSUZ_A00840, EUGRSUZ_A00796, EUGRSUZ_A00817, EUGRSUZ_A00828, EUGRSUZ_A00832, EUGRSUZ_A00838, EUGRSUZ_A02621
PPR repeat, and Pentatricopeptide repeat-containing protein At1g15510-like: A0A058ZSI2, EUGRSUZ_K03302, EUGRSUZ_I01549, EUGRSUZ_H00881, EUGRSUZ_H01002, EUGRSUZ_H04186, EUGRSUZ_H04330, EUGRSUZ_H04672, EUGRSUZ_G03180, EUGRSUZ_F01187, EUGRSUZ_F02768, EUGRSUZ_E02575, EUGRSUZ_E02818, EUGRSUZ_E02916, EUGRSUZ_E03611, EUGRSUZ_D00876, EUGRSUZ_D00875, EUGRSUZ_D02231, EUGRSUZ_D02308, EUGRSUZ_C03774, EUGRSUZ_C03771, EUGRSUZ_B02149, EUGRSUZ_B03718, EUGRSUZ_A00027, EUGRSUZ_A00830, EUGRSUZ_A00844, EUGRSUZ_A00829, EUGRSUZ_A00840, EUGRSUZ_A00817, EUGRSUZ_A00828, EUGRSUZ_A00832, EUGRSUZ_A00838, EUGRSUZ_A02621
PPR repeat, and Pentatricopeptide repeat-containing protein At1g15510-like: A0A058ZSI2, EUGRSUZ_I01549, EUGRSUZ_H00881, EUGRSUZ_H01002, EUGRSUZ_H04186, EUGRSUZ_H04672, EUGRSUZ_F01187, EUGRSUZ_F02768, EUGRSUZ_E02575, EUGRSUZ_E02916, EUGRSUZ_E03611, EUGRSUZ_D00876, EUGRSUZ_D02231, EUGRSUZ_B03718, EUGRSUZ_A00027, EUGRSUZ_A00844, EUGRSUZ_A00829, EUGRSUZ_A00828, EUGRSUZ_A00832, EUGRSUZ_A02621
Mostly uncharacterized, incl. Root meristem growth, and Pentatricopeptide repeat-containing protein At1g15510-like: EUGRSUZ_H00881, EUGRSUZ_H01002, EUGRSUZ_H04672, EUGRSUZ_F01187, EUGRSUZ_F02768, EUGRSUZ_E03611, EUGRSUZ_D00876, EUGRSUZ_D02231, EUGRSUZ_A00844, EUGRSUZ_A00828, EUGRSUZ_A00832
Root meristem growth, and Pentatricopeptide repeat domain: EUGRSUZ_H01002, EUGRSUZ_F01187, EUGRSUZ_F02768, EUGRSUZ_E03611, EUGRSUZ_D00876, EUGRSUZ_D02231
Protein THYLAKOID ASSEMBLY 8-like, and PPR repeat: A0A058ZSI2, EUGRSUZ_H04186, EUGRSUZ_E02575, EUGRSUZ_E02916, EUGRSUZ_A00027
